# Glutathione metabolism - Acholeplasma hippikon
KEGG pathway ahk00480
Organism: Acholeplasma hippikon (Prokaryotes > Bacteria > Mycoplasmatota > Acholeplasma)
Projected from a reference pathway through KEGG orthologs, so not all of it need apply to this organism.
Only part of this genome's gene assignments is listed here.
Class: Metabolism > Metabolism of other amino acids

[Reactions]
- Glutathione => Glutathione disulfide. Hydrogen peroxide + 2 Glutathione <=> Glutathione disulfide + 2 H2O (R00274, EC 1.11.1.9). Catalysed by glutathione peroxidase: bsaA_1 (NCTC10172_00091), bsaA_2 (NCTC10172_00363).
- NADP+ => NADPH. 6-Phospho-D-gluconate + NADP+ <=> D-Ribulose 5-phosphate + CO2 + NADPH + H+ (R01528, EC 1.1.1.44). Catalysed by 6-phosphogluconate dehydrogenase: gnd (NCTC10172_00034).
- NADP+ => NADPH. beta-D-Glucose 6-phosphate + NADP+ <=> D-Glucono-1,5-lactone 6-phosphate + NADPH + H+ (R02736, EC 1.1.1.363, 1.1.1.49). Catalysed by glucose-6-phosphate 1-dehydrogenase: zwf (NCTC10172_00035).
